# Protein biosynthesis > ribosome biogenesis > small ribosomal subunit (SSU) > SSU proteome > component RPS2

Organism: Sequoiadendron giganteum
Source: MapMan bin assignment (PLAZA 5.0)

Genes assigned to this bin (2):
- SEGI_24280
- SEGI_20547

Identifier: 17.1.3.1.2
Parent bin: Protein biosynthesis > ribosome biogenesis > small ribosomal subunit (SSU) > SSU proteome
